MapMan bin: Carbohydrate metabolism > starch metabolism > degradation > sugar translocation
Species: Chara braunii
Database: MapMan bin assignment (PLAZA 5.0)
Identifier: 3.2.3.4
Parent bin: Carbohydrate metabolism > starch metabolism > degradation
Child terms with annotated genes: Carbohydrate metabolism > starch metabolism > degradation > sugar translocation > maltose transporter (MEX) (2); Carbohydrate metabolism > starch metabolism > degradation > sugar translocation > glucose transporter (GlcT) (1)

Carbohydrate metabolism > starch metabolism > degradation > sugar translocation > maltose transporter (MEX) (2):
CBR_g17686, CBR_g17688

Carbohydrate metabolism > starch metabolism > degradation > sugar translocation > glucose transporter (GlcT) (1):
CBR_g39323
